Organism: Ornithinimicrobium avium. Proteins placed by automatic annotation (unreviewed entries).

Sub-pathway: glutathione from L-cysteine and L-glutamate
Step 2 of 2: glutathione synthase (EC 6.3.2.3). Genes: gshB (DV701_15415, A0A345NQK9)
  gamma-L-glutamyl-L-cysteine + glycine + ATP = glutathione + ADP + phosphate + H(+) [RHEA:13557]

Pathway: glutathione biosynthesis (sulfur metabolism) in Ornithinimicrobium avium.
